A KEGG organism pathway
Organism: Geitlerinema sp. PCC 7407 (Prokaryotes > Bacteria > Cyanobacteriota > Geitlerinema)
The steps and any description are KEGG's general ones. This genome's genes are matched to them by orthology.
Only part of this genome's gene assignments is listed here.

## Genes
GEI7407_R0015: 16S ribosomal RNA [K01977]
GEI7407_1026: LSU ribosomal protein L10P [K02864]
GEI7407_0785: LSU ribosomal protein L2P [K02886]
GEI7407_0787: LSU ribosomal protein L22P [K02890]
GEI7407_0307: LSU ribosomal protein L27P [K02899]
GEI7407_0794: LSU ribosomal protein L5P [K02931]
GEI7407_1120: SSU ribosomal protein S1P [K02945]

Name of this pathway: Ribosome - Geitlerinema sp. PCC 7407
KEGG pathway gei03010
Class: Genetic Information Processing > Translation
